Mycoplasma mycoides subsp. capri Ker.TCR. LT

Carbohydrate-active enzymes of this genome, by CAZy family (locus or protein name [GenBank protein]).
Taxonomy ID: 40477
Lineage: cellular organisms; Bacteria; Bacillati; Mycoplasmatota; Mollicutes; Mycoplasmatales; Mycoplasmataceae; Mycoplasma; Mycoplasma mycoides group; Mycoplasma mycoides
Glycoside Hydrolases (GH) in 3 proteins; GlycosylTransferases (GT) in 7 proteins; Carbohydrate Esterases (CE) in 1 proteins

GH1
  JLS56_04170 [QQY78096.1]
GH31
  JLS56_00795 [QQY78377.1]
GH38
  JLS56_04195 [QQY78099.1]
GT2
  JLS56_04875 (fragment) [QQY78193.1]
  JLS56_04925 [QQY78199.1]
  JLS56_04840 (fragment) [QQY78714.1]
  JLS56_00545 [QQY78337.1]
  JLS56_04900 [QQY78195.1]
  JLS56_00540 [QQY78336.1]
GTnc
  JLS56_03810 [QQY78053.1]
CE9
  JLS56_02620 (NagA) [QQY77879.1]